# Cell division > DNA replication > elongation > DNA-tracking platform

Organism: Cucumis sativus
Source: MapMan bin assignment (MapMan store resource 536)

Cell division > DNA replication > elongation > DNA-tracking platform > sliding clamp protein (PCNA) (2):
- csav3_5g008820
- csav3_6g016510

Cell division > DNA replication > elongation > DNA-tracking platform > PCNA sliding clamp loader complex (5):
- csav3_4g028050
- csav3_6g034260
- csav3_3g003530
- csav3_4g031600
- csav3_6g038660

Identifier: 13.1.3.4
Parent bin: Cell division > DNA replication > elongation
Child terms with annotated genes: Cell division > DNA replication > elongation > DNA-tracking platform > sliding clamp protein (PCNA) (2); Cell division > DNA replication > elongation > DNA-tracking platform > PCNA sliding clamp loader complex (5)
